Exchange and demand reactions in Aspergillus oryzae
Subsystem of pAo_NRRL_471 (panAsp-GEM), a genome-scale metabolic model of Aspergillus oryzae. It holds 4 reactions.

Boundary reactions, extracellular, leaves the system: CO2; NH3; Mandelonitrile; Manninotriose.